Pathway: Mucin type O-glycan biosynthesis - Schistocerca gregaria (desert locust)
KEGG pathway sgre00512
Organism: Schistocerca gregaria (desert locust) (Eukaryotes > Animals > Insects > other Insecta)
Genes are placed on KEGG's reference pathway by orthology. The organism may not use every step.
Class: Metabolism > Glycan biosynthesis and metabolism

## Reactions
[Protein]-L-serine + UDP-N-acetyl-D-galactosamine => Tn antigen. UDP-N-acetyl-D-galactosamine + [Protein]-L-serine <=> UDP + Tn antigen (R05907, EC 2.4.1.41). Catalysed by polypeptide N-acetylgalactosaminyltransferase: Pgant2 (126278177), Pgant7 (126279071), Pgant35A (126279085), Pgant6 (126281268), 126298822, 126335288, 126335291, Pgant9 (126354517).
Tn antigen => Thomsen-Friedenreich antigen. UDP-D-galactose + Tn antigen <=> UDP + Thomsen-Friedenreich antigen (R05908, EC 2.4.1.122). Catalysed by glycoprotein-N-acetylgalactosamine 3-beta-galactosyltransferase: 126354265.
